Cysteine Metabolism in Treponema phagedenis 4A
Subsystem of EMBL GEMs Treponema phagedenis 4A, a genome-scale metabolic model of Treponema phagedenis 4A. It holds 10 reactions and 9 genes.
The model file names no subsystems; reactions are grouped by the subsystem or pathway that their identifiers have in BiGG, VMH, KEGG or MetaCyc, so a group may be only a fragment of its pathway.

- Cys-Gly + H2O → L-Cysteine + Glycine in the cytosol. Alanyl aminopeptidase (cys-gly) (EC 3.4.13.18), encoded by FUT79_RS01085 or WP_024752821.1 or WP_024753577.1.
- L-Cysteine + H2O → Hydrogen sulfide + Ammonium + Pyruvate in the cytosol. Cysteine Desulfhydrase (EC 4.4.1.8), encoded by WP_024751833.1.
- L-Cysteine → L-Alanine + Sulfur in the cytosol. Cysteine desulfurase, encoded by FUT79_RS01085.
- ATP + GTP + H2O + Sulfate → Adenosine 5'-phosphosulfate + GDP + Phosphate + Diphosphate in the cytosol. Sulfate adenyltransferase (EC 2.7.7.4), encoded by tuf.
- Adenosine 5'-phosphosulfate + ATP → ADP + H+ + 3'-Phosphoadenylyl sulfate in the cytosol. Adenylyl-sulfate kinase (EC 2.7.1.25), encoded by WP_002698849.1.
- 3'-Phosphoadenylyl sulfate + Reduced thioredoxin → 2 H+ + Adenosine 3',5'-bisphosphate + Sulfite + Oxidized thioredoxin in the cytosol. Phosphoadenylyl-sulfate reductase (thioredoxin) (EC 1.8.4.8), encoded by trxA.
- H2O + Adenosine 3',5'-bisphosphate → AMP + Phosphate in the cytosol. 3',5'-bisphosphate nucleotidase (EC 3.1.3.7), encoded by surE.
- 5 H+ + 3 NADPH + Sulfite → 3 H2O + Hydrogen sulfide + 3 NADP+ in the cytosol. Sulfite reductase  NADPH2 (EC 1.8.1.2), no gene assigned.
- Acetyl-CoA + L-Serine ⇌ O-Acetyl-L-serine + CoA in the cytosol. Serine O-acetyltransferase (EC 2.3.1.30), no gene assigned.
- O-Acetyl-L-serine + Thiosulfate → Acetate + S-Sulfo-L-cysteine in the cytosol. O-acetyl-L-serine sulfhydrylase (EC 2.5.1.47), encoded by fliI.